A KEGG organism pathway
Organism: Neogale vison (American mink) (Eukaryotes > Animals > Mammals > Carnivora)
Genes are placed on KEGG's reference pathway by orthology. The organism may not use every step.

## Interactions and regulation (reference wiring, genes placed by orthology)
- Key: -> activation, -| inhibition, => induced expression, =| repressed expression, --- binding, -+- dissociation, ..> indirect effect, -/- lost interaction, ... state change.
- Retinoate/9-cis-Retinoic acid -/- the complex of RARB + RXRA/RXRB/RXRG
- the complex of RASSF1 + RASSF5 -/- STK4
- the complex of CDK4/CDK6 + CCND1 phosphorylates RB1
- KRAS -> RASSF1; PIK3CD group (PIK3CD, PIK3CA, PIK3CB, PIK3R3, PIK3R2, PIK3R1); BRAF/RAF1/ARAF
- RASSF1 --- RASSF5
- RASSF1 -/- CCND1
- PIK3CD group -> Phosphatidylinositol-3,4,5-trisphosphate
- Phosphatidylinositol-3,4,5-trisphosphate -> AKT1/AKT2/AKT3; PDPK1
- PDPK1 -> AKT1/AKT2/AKT3 (phosphorylation)
- AKT1/AKT2/AKT3 -| BAD; CASP9; FOXO3 (phosphorylation)
- BRAF/RAF1/ARAF -> MAP2K1/MAP2K2 (phosphorylation)
- MAP2K1/MAP2K2 -> MAPK3/MAPK1 (phosphorylation)
- MAPK3/MAPK1 => CCND1
- E2F1/E2F2/E2F3 -+- RB1
- EGF -> EGFR; ERBB2
- ERBB2 -> GRB2; PIK3CD/PIK3CA/PIK3CB
- ERBB2 -> PLCG1/PLCG2 (phosphorylation)
- GRB2 -> SOS2/SOS1
- SOS2/SOS1 -> HRAS group (HRAS, KRAS, NRAS, 122899136 [NRAS])
- HRAS group -> BRAF/RAF1/ARAF
- PLCG1/PLCG2 -> Calcium cation; Diacylglycerol
- Diacylglycerol -> PRKCA/PRKCB/PRKCG
- PRKCA/PRKCB/PRKCG -> BRAF/RAF1/ARAF
- Calcium cation -> PRKCA/PRKCB/PRKCG
- PIK3CD/PIK3CA/PIK3CB -> Phosphatidylinositol-3,4,5-trisphosphate
- EGFR -> GRB2; PIK3CD/PIK3CA/PIK3CB
- EGFR -> PLCG1/PLCG2 (phosphorylation)
- TGFA -> EGFR; ERBB2
- HGF -> MET
- MET -> GRB2; PIK3CD/PIK3CA/PIK3CB
- TP53 -/- CDKN1A; GADD45A/GADD45B/GADD45G; BAX; BAK1; DDB2; POLK
- EML4/ALK -> PIK3CD/PIK3CA/PIK3CB; JAK3
- EML4/ALK -> HRAS group (indirect effect)
- JAK3 -> STAT3/STAT5A/122906198 [STAT5B] (phosphorylation)
- KIF5A group (KIF5A, KIF5B, KIF5C, RET) is linked to HRAS group (relation type not given)

## Genes
- PIK3CD (122899425): phosphatidylinositol 4,5-bisphosphate 3-kinase catalytic subunit delta isoform isoform X1 [K00922; EC 2.7.1.153]
- PIK3CA (122908712): phosphatidylinositol 4,5-bisphosphate 3-kinase catalytic subunit alpha isoform [K00922; EC 2.7.1.153]
- PIK3CB (122908899): phosphatidylinositol 4,5-bisphosphate 3-kinase catalytic subunit beta isoform [K00922; EC 2.7.1.153]
- PLCG1 (122916074): 1-phosphatidylinositol 4,5-bisphosphate phosphodiesterase gamma-1 isoform X1 [K01116; EC 3.1.4.11]
- FHIT (122909301): bis(5'-adenosyl)-triphosphatase [K01522; EC 3.6.1.29]
- CDK4 (122892356): cyclin-dependent kinase 4 isoform X1 [K02089; EC 2.7.11.22]
- CDK6 (122904813): cyclin-dependent kinase 6 [K02091; EC 2.7.11.22]
- BAD (122913061): bcl2-associated agonist of cell death [K02158]
- BAX (122911843): apoptosis regulator BAX [K02159]
- PIK3R3 (122899916): phosphatidylinositol 3-kinase regulatory subunit gamma [K02649]
- PIK3R2 (122909588): phosphatidylinositol 3-kinase regulatory subunit beta [K02649]
- PIK3R1 (122918946): phosphatidylinositol 3-kinase regulatory subunit alpha isoform X1 [K02649]
- PRKCA (122906063): protein kinase C alpha type [K02677; EC 2.7.11.13]
- HRAS (122913220): GTPase HRas isoform X1 [K02833]
- SOS2 (122894274): son of sevenless homolog 2 isoform X1 [K03099]
- SOS1 (122915138): son of sevenless homolog 1 isoform X1 [K03099]
- POLK (122918459): DNA polymerase kappa [K03511; EC 2.7.7.7]
- EGF (122889261): pro-epidermal growth factor isoform X1 [K04357]
- EGFR (122904647): epidermal growth factor receptor [K04361; EC 2.7.10.1]
- GRB2 (122905991): growth factor receptor-bound protein 2 [K04364]
- BRAF (122905138): serine/threonine-protein kinase B-raf isoform X1 [K04365; EC 2.7.11.1]
- RAF1 (122909192): RAF proto-oncogene serine/threonine-protein kinase isoform X1 [K04366; EC 2.7.11.1]
- MAP2K1 (122892965): dual specificity mitogen-activated protein kinase kinase 1 [K04368; EC 2.7.12.2]
- MAP2K2 (122909871): dual specificity mitogen-activated protein kinase kinase 2 [K04369; EC 2.7.12.2]
- MAPK3 (122895342): mitogen-activated protein kinase 3 [K04371; EC 2.7.11.24]
- MAPK1 (122903200): mitogen-activated protein kinase 1 [K04371; EC 2.7.11.24]
- CASP9 (122899479): caspase-9 isoform X1 [K04399; EC 3.4.22.62]
- GADD45A (122900071): growth arrest and DNA damage-inducible protein GADD45 alpha [K04402]
- GADD45B (122909911): growth arrest and DNA damage-inducible protein GADD45 beta [K04402]
- GADD45G (122916992): growth arrest and DNA damage-inducible protein GADD45 gamma [K04402]
- STK4 (122916041): serine/threonine-protein kinase 4 [K04411]
- TP53 (122906719): cellular tumor antigen p53 [K04451]
- AKT1 (122894172): RAC-alpha serine/threonine-protein kinase [K04456; EC 2.7.11.1]
- AKT2 (122912036): RAC-beta serine/threonine-protein kinase isoform X1 [K04456; EC 2.7.11.1]
- AKT3 (122918524): RAC-gamma serine/threonine-protein kinase isoform X1 [K04456; EC 2.7.11.1]
- CCND1 (122913270): G1/S-specific cyclin-D1 [K04503]
- STAT3 (122906196): signal transducer and activator of transcription 3 isoform X1 [K04692]
- ERBB2 (122906299): receptor tyrosine-protein kinase erbB-2 [K05083; EC 2.7.10.1]
- MET (122905007): hepatocyte growth factor receptor [K05099; EC 2.7.10.1]
- ALK (122915188): ALK tyrosine kinase receptor [K05119; EC 2.7.10.1]
- RET (122899273): proto-oncogene tyrosine-protein kinase receptor Ret [K05126; EC 2.7.10.1]
- HGF (122904762): hepatocyte growth factor isoform X1 [K05460]
- PLCG2 (122911198): 1-phosphatidylinositol 4,5-bisphosphate phosphodiesterase gamma-2 isoform X1 [K05859; EC 3.1.4.11]
- PDPK1 (122895932): 3-phosphoinositide-dependent protein kinase 1 [K06276; EC 2.7.11.1]
- RB1 (122907082): retinoblastoma-associated protein [K06618]
- E2F3 (122913122): transcription factor E2F3 isoform X1 [K06620]
- CDKN1A (122907321): cyclin-dependent kinase inhibitor 1 [K06625]
- KRAS (122892446): GTPase KRas isoform X1 [K07827]
- 122899136: LOW QUALITY PROTEIN: GTPase NRas-like [K07828]
- NRAS (122900359): GTPase NRas [K07828]
- RASSF5 (122918862): Ras association domain-containing protein 5 [K08015]
- RXRA (122917108): retinoic acid receptor RXR-alpha isoform X1 [K08524]
- RXRB (122910933): retinoic acid receptor RXR-beta isoform X1 [K08525]
- RXRG (122918089): retinoic acid receptor RXR-gamma isoform X1 [K08526]
- RARB (122909034): retinoic acid receptor beta isoform X1 [K08528]
- TGFA (122915444): protransforming growth factor alpha [K08774]
- ARAF (122897579): serine/threonine-protein kinase A-Raf isoform X1 [K08845; EC 2.7.11.1]
- E2F2 (122898612): transcription factor E2F2 [K09389]
- FOXO3 (122904039): forkhead box protein O3 [K09408]
- RASSF1 (122909394): Ras association domain-containing protein 1 [K09850]
- DDB2 (122912895): DNA damage-binding protein 2 [K10140]
- KIF5A (122891838): kinesin heavy chain [K10396; EC 5.6.1.3]
- KIF5B (122892362): kinesin-1 heavy chain [K10396; EC 5.6.1.3]
- KIF5C (122902669): kinesin heavy chain [K10396; EC 5.6.1.3]
- JAK3 (122909601): tyrosine-protein kinase JAK3 isoform X1 [K11218; EC 2.7.10.2]
- STAT5A (122906197): signal transducer and activator of transcription 5A [K11223]
- 122906198: signal transducer and activator of transcription 5B isoform X1 [K11224]
- BAK1 (122910577): bcl-2 homologous antagonist/killer [K14021]
- EML4 (122915126): echinoderm microtubule-associated protein-like 4 [K15420]
- E2F1 (122916153): transcription factor E2F1 [K17454]
- PRKCB (122895627): protein kinase C beta type isoform X1 [K19662; EC 2.7.11.13]
- PRKCG (122911685): protein kinase C gamma type [K19663; EC 2.7.11.13]

This pathway is Non-small cell lung cancer - Neogale vison (American mink).
KEGG pathway nvs05223
Class: Human Diseases > Cancer: specific types

Lung cancer is a leading cause of cancer death among men and women in industrialized countries. Non-small-cell lung cancer (NSCLC) accounts for approximately 85% of lung cancer and represents a heterogeneous group of cancers, consisting mainly of squamous cell (SCC), adeno (AC) and large-cell carcinoma. Molecular mechanisms altered in NSCLC include activation of oncogenes, such as K-RAS, EGFR and EML4-ALK, and inactivation of tumorsuppressor genes, such as p53, p16INK4a, RAR-beta, and RASSF1. Point mutations within the K-RAS gene inactivate GTPase activity and the p21-RAS protein continuously transmits growth signals to the nucleus. Mutations or overexpression of EGFR leads to a proliferative advantage. EML4-ALK fusion leads to constitutive ALK activation, which causes cell proliferation, invasion, and inhibition of apoptosis. Inactivating mutation of p53 can lead to more rapid proliferation and reduced apoptosis. The protein encoded by the p16INK4a inhibits formation of CDK-cyclin-D complexes by competitive binding of CDK4 and CDK6. Loss of p16INK4a expression is a common feature of NSCLC. RAR-beta is a nuclear receptor that bears vitamin-A-dependent transcriptional activity. RASSF1A is able to form heterodimers with Nore-1, an RAS effector.Therefore loss of RASSF1A might shift the balance of RAS activity towards a growth-promoting effect.
